# Tryptophan metabolism - Akkermansia muciniphila
KEGG pathway amu00380
Organism: Akkermansia muciniphila (Prokaryotes > Bacteria > Verrucomicrobiota > Akkermansia)
Genes are placed on KEGG's reference pathway by orthology. The organism may not use every step.
Class: Metabolism > Amino acid metabolism

[Reactions]
  3-Hydroxyanthranilate => Cinnavalininate. 2 3-Hydroxyanthranilate + 4 Oxygen <=> Cinnavalininate + 2 Superoxide + 2 Hydrogen peroxide + 2 H+ (R02670, EC 1.11.1.6). Catalysed by catalase: Amuc_2070.
  2-Oxoadipate => Glutaryl-CoA. 2-Oxoadipate + CoA + NAD+ <=> Glutaryl-CoA + CO2 + NADH + H+ (R01933, EC 1.2.1.-). Catalysed by dihydrolipoyl dehydrogenase: Amuc_1689; 2-oxoglutarate dehydrogenase E2 component (dihydrolipoamide succinyltransferase): Amuc_1692.
